D-Amino acid metabolism - Thermosynechococcus vestitus
KEGG pathway tel00470
Organism: Thermosynechococcus vestitus (Prokaryotes > Bacteria > Cyanobacteriota > Thermosynechococcus)
Projected from a reference pathway through KEGG orthologs, so not all of it need apply to this organism.
Class: Metabolism > Metabolism of other amino acids

Reactions
L-Alanine <=> D-Alanine (R00401, EC 5.1.1.1). Catalysed by alanine racemase: tll0460.
D-Alanine => D-Alanyl-D-alanine. ATP + 2 D-Alanine <=> ADP + Orthophosphate + D-Alanyl-D-alanine (R01150, EC 6.3.2.4). Catalysed by D-alanine-D-alanine ligase: tll0523.
D-Glutamine => D-Glutamate. D-Glutamine + H2O <=> D-Glutamate + Ammonia (R01579, EC 3.5.1.2). Catalysed by glutaminase: ORF_ID:tlr0598 (tlr0598); phosphoribosylformylglycinamidine synthase subunit PurQ / glutaminase: purL (tlr2187).
D-Glutamate => UDP-N-acetylmuramoyl-L-alanyl-D-glutamate. ATP + UDP-N-acetylmuramoyl-L-alanine + D-Glutamate <=> ADP + Orthophosphate + UDP-N-acetylmuramoyl-L-alanyl-D-glutamate (R02783, EC 6.3.2.9). Catalysed by UDP-N-acetylmuramoylalanine--D-glutamate ligase: murD (tll0073).
L-Glutamate <=> D-Glutamate (R00260, EC 5.1.1.3). Catalysed by glutamate racemase: tlr0461.
LL-2,6-Diaminoheptanedioate <=> meso-2,6-Diaminoheptanedioate (R02735, EC 5.1.1.7). Catalysed by diaminopimelate epimerase: dapF (tll2294).
meso-2,6-Diaminoheptanedioate => L-Lysine. meso-2,6-Diaminoheptanedioate <=> L-Lysine + CO2 (R00451, EC 4.1.1.20). Catalysed by diaminopimelate decarboxylase: lysA (tlr1761).
